One subsystem of KBase model GCF_000317065.1, a genome-scale metabolic model of Thalassoporum mexicanum PCC 7367: 6 reactions and 6 genes.
The model file names no subsystems; reactions are grouped by the subsystem or pathway that their identifiers have in BiGG, VMH, KEGG or MetaCyc, so a group may be only a fragment of its pathway.

1. ATP:4-amino-5-hydroxymethyl-2-methylpyrimidine 5-phosphotransferase, EC 2.7.1.49
   ATP + Toxopyrimidine <-> ADP + H+ + 4-Amino-5-phosphomethyl-2-methylpyrimidine  (cytosol)
   Genes: PSE7367_RS02405
   KEGG R03471

2. ATP:4-amino-2-methyl-5-phosphomethylpyrimidine phosphotransferase, EC 2.7.4.7
   ATP + H+ + 4-Amino-5-phosphomethyl-2-methylpyrimidine <-> ADP + 4-Amino-2-methyl-5-diphosphomethylpyrimidine  (cytosol)
   Genes: PSE7367_RS02405
   KEGG R04509

3. 2-methyl-4-amino-5-hydroxymethylpyrimidine-diphosphate:4-methyl-5-(2-phosphoethyl)-thiazole 2-methyl-4-aminopyridine-5-methenyltransferase, EC 2.5.1.3
   4-Methyl-5--2-phosphoethyl-thiazole + 4-Amino-2-methyl-5-diphosphomethylpyrimidine <-> PPi + Thiamine phosphate  (cytosol)
   Genes: PSE7367_RS09810 and PSE7367_RS09820
   KEGG R03223

4. ATP:thiamin-phosphate phosphotransferase, EC 2.7.4.16
   ATP + H+ + Thiamine phosphate <-> ADP + TPP  (cytosol)
   Genes: PSE7367_RS01500
   KEGG R00617

5. glycine oxidase, EC 1.4.3.19
   Glycine -> 3 H+ + Iminoglycine  (cytosol)
   Genes: PSE7367_RS15780
   KEGG R07463

6. 1-Deoxy-D-xylulose-5-phosphate pyruvate-lyase (carboxylating), EC 2.2.1.7
   Pyruvate + H+ + Glyceraldehyde3-phosphate -> CO2 + 1-deoxy-D-xylulose5-phosphate  (cytosol)
   Genes: PSE7367_RS15920
   KEGG R05636

Subsystem: Thiamine metabolism